A KEGG organism pathway
Organism: Mycolicibacterium goodii (Prokaryotes > Bacteria > Actinomycetota > Mycolicibacterium)
Genes are placed on KEGG's reference pathway by orthology. The organism may not use every step.

[Reaction sequence 1]
1) D-Fructose 6-phosphate => D-Glucosamine 6-phosphate. L-Glutamine + D-Fructose 6-phosphate <=> L-Glutamate + D-Glucosamine 6-phosphate (R00768, EC 2.6.1.16). Catalysed by glutamine---fructose-6-phosphate transaminase (isomerizing): AFA91_10860, AFA91_31095.
2) D-Glucosamine 6-phosphate <=> alpha-D-Glucosamine 1-phosphate. alpha-D-Glucosamine 1-phosphate <=> D-Glucosamine 6-phosphate (R02060, EC 5.4.2.10). Catalysed by phosphoglucosamine mutase: AFA91_31125.
3) alpha-D-Glucosamine 1-phosphate => N-Acetyl-alpha-D-glucosamine 1-phosphate. Acetyl-CoA + alpha-D-Glucosamine 1-phosphate <=> CoA + N-Acetyl-alpha-D-glucosamine 1-phosphate (R05332, EC 2.3.1.157). Catalysed by bifunctional UDP-N-acetylglucosamine pyrophosphorylase / glucosamine-1-phosphate N-acetyltransferase: glmU (AFA91_13575).
4) N-Acetyl-alpha-D-glucosamine 1-phosphate => UDP-N-acetyl-alpha-D-glucosamine. UTP + N-Acetyl-alpha-D-glucosamine 1-phosphate <=> Diphosphate + UDP-N-acetyl-alpha-D-glucosamine (R00416, EC 2.7.7.23). Catalysed by bifunctional UDP-N-acetylglucosamine pyrophosphorylase / glucosamine-1-phosphate N-acetyltransferase: glmU.
5) UDP-N-acetyl-alpha-D-glucosamine => UDP-N-acetyl-3-(1-carboxyvinyl)-D-glucosamine. Phosphoenolpyruvate + UDP-N-acetyl-alpha-D-glucosamine <=> UDP-N-acetyl-3-(1-carboxyvinyl)-D-glucosamine + Orthophosphate (R00660, EC 2.5.1.7). Catalysed by UDP-N-acetylglucosamine 1-carboxyvinyltransferase: AFA91_15850.
6) UDP-N-acetyl-3-(1-carboxyvinyl)-D-glucosamine => UDP-N-acetylmuramate. UDP-N-acetylmuramate + NAD+ <=> UDP-N-acetyl-3-(1-carboxyvinyl)-D-glucosamine + NADH + H+ (R03191, EC 1.3.1.98). Catalysed by UDP-N-acetylmuramate dehydrogenase: murB (AFA91_00630). Alternatively: UDP-N-acetylmuramate + NADP+ <=> UDP-N-acetyl-3-(1-carboxyvinyl)-D-glucosamine + NADPH + H+ (R03192, EC 1.3.1.98). Catalysed by UDP-N-acetylmuramate dehydrogenase: murB.

[Reaction sequence 2]
1) alpha-D-Glucose => alpha-D-Glucose 6-phosphate. ATP + alpha-D-Glucose <=> ADP + alpha-D-Glucose 6-phosphate (R01786, EC 2.7.1.2). Catalysed by glucokinase: AFA91_32075. Alternatively: Polyphosphate + alpha-D-Glucose <=> Polyphosphate + alpha-D-Glucose 6-phosphate (R02189, EC 2.7.1.63). Catalysed by polyphosphate glucokinase: AFA91_25690.
2) alpha-D-Glucose 6-phosphate <=> D-Glucose 1-phosphate. D-Glucose 1-phosphate <=> alpha-D-Glucose 6-phosphate (R00959, EC 5.4.2.2). Catalysed by phosphoglucomutase: AFA91_28465.
3) D-Glucose 1-phosphate <=> UDP-glucose. UTP + D-Glucose 1-phosphate <=> Diphosphate + UDP-glucose (R00289, EC 2.7.7.9). Catalysed by UTP--glucose-1-phosphate uridylyltransferase: AFA91_13365.

[Reaction sequence 3]
1) D-Fructose 6-phosphate <=> D-Mannose 6-phosphate. D-Mannose 6-phosphate <=> D-Fructose 6-phosphate (R00772, EC 5.3.1.8). Catalysed by mannose-6-phosphate isomerase: AFA91_29730, AFA91_32035.
2) D-Mannose 6-phosphate <=> D-Mannose 1-phosphate (R01818, EC 5.4.2.8). Catalysed by phosphomannomutase: manB (AFA91_29740), AFA91_30445.
3) D-Mannose 1-phosphate <=> GDP-mannose. GTP + D-Mannose 1-phosphate <=> Diphosphate + GDP-mannose (R00885, EC 2.7.7.13). Catalysed by mannose-1-phosphate guanylyltransferase: AFA91_29775.

[Reaction sequence 4]
1) alpha-D-Galactose => alpha-D-Galactose 1-phosphate. ATP + alpha-D-Galactose <=> ADP + alpha-D-Galactose 1-phosphate (R01092, EC 2.7.1.6). Catalysed by galactokinase: AFA91_21445.
2) alpha-D-Galactose 1-phosphate <=> UDP-alpha-D-galactose. UDP-glucose + alpha-D-Galactose 1-phosphate <=> D-Glucose 1-phosphate + UDP-alpha-D-galactose (R00955, EC 2.7.7.12). Catalysed by UDPglucose--hexose-1-phosphate uridylyltransferase: AFA91_21450.

[Reaction sequence 5]
1) UDP-glucose <=> UDP-alpha-D-galactose (R00291, EC 5.1.3.2). Catalysed by UDP-glucose 4-epimerase: AFA91_00455, AFA91_10000, AFA91_10865.
2) UDP-alpha-D-galactose <=> UDP-alpha-D-galactofuranose (R00505, EC 5.4.99.9). Catalysed by UDP-galactopyranose mutase: AFA91_04370.

[Further reactions]
* UDP-glucose => UDP-glucuronate. UDP-glucose + H2O + 2 NAD+ <=> UDP-glucuronate + 2 NADH + 2 H+ (R00286, EC 1.1.1.22). Catalysed by UDPglucose 6-dehydrogenase: AFA91_02020, AFA91_10880, AFA91_30050.
* D-Glucosamine 6-phosphate => D-Fructose 6-phosphate. D-Glucosamine 6-phosphate + H2O <=> D-Fructose 6-phosphate + Ammonia (R00765, EC 3.5.99.6). Catalysed by glucosamine-6-phosphate deaminase: AFA91_09500, AFA91_28550.
* N-Acetyl-D-glucosamine 6-phosphate => D-Glucosamine 6-phosphate. N-Acetyl-D-glucosamine 6-phosphate + H2O <=> D-Glucosamine 6-phosphate + Acetate (R02059, EC 3.5.1.25). Catalysed by N-acetylglucosamine-6-phosphate deacetylase: AFA91_28545.
* N-Acetyl-D-glucosamine => N-Acetyl-D-glucosamine 6-phosphate. Protein N(pi)-phospho-L-histidine + N-Acetyl-D-glucosamine <=> Protein histidine + N-Acetyl-D-glucosamine 6-phosphate (R05199, EC 2.7.1.193). Catalysed by sugar PTS system EIIA component: AFA91_28555; N-acetylglucosamine PTS system EIICBA or EIICB component: AFA91_28560.
* D-Glucosaminide => D-Glucosamine. D-Glucosamine + D-Glucosaminide <=> D-Glucosaminide + H2O (R01966, EC 3.2.1.165). Catalysed by exo-1,4-beta-D-glucosaminidase: AFA91_22240.
* Chitobiose => N-Acetyl-D-glucosamine. Chitobiose + H2O <=> 2 N-Acetyl-D-glucosamine (R00022, EC 3.2.1.52). Catalysed by beta-N-acetylhexosaminidase: AFA91_08635.
* N-Acetylmuramate => N-Acetylmuramic acid 6-phosphate. N-Acetylmuramate + Protein N(pi)-phospho-L-histidine <=> N-Acetylmuramic acid 6-phosphate + Protein histidine (R08559, EC 2.7.1.192). Catalysed by sugar PTS system EIIA component: AFA91_28555.
* alpha-D-Glucose 6-phosphate <=> beta-D-Fructose 6-phosphate (R02740, EC 5.3.1.9). Catalysed by glucose-6-phosphate isomerase: AFA91_12970.
* alpha-D-Glucose 6-phosphate <=> D-Fructose 6-phosphate (R13199, EC 5.3.1.9). Catalysed by glucose-6-phosphate isomerase: AFA91_12970.
* D-Glucose 1-phosphate <=> ADP-glucose. ATP + D-Glucose 1-phosphate <=> Diphosphate + ADP-glucose (R00948, EC 2.7.7.27). Catalysed by glucose-1-phosphate adenylyltransferase: AFA91_15095.
* D-Glucose 1-phosphate <=> CDP-glucose. CTP + D-Glucose 1-phosphate <=> Diphosphate + CDP-glucose (R00956, EC 2.7.7.33). Catalysed by glucose-1-phosphate cytidylyltransferase: AFA91_00575, AFA91_10895.
* D-Glucose 1-phosphate => dTDP-glucose. dTTP + D-Glucose 1-phosphate <=> Diphosphate + dTDP-glucose (R02328, EC 2.7.7.24). Catalysed by glucose-1-phosphate thymidylyltransferase: AFA91_08870, AFA91_10875.
* UDP-L-arabinose <=> UDP-L-arabinofuranose (R09009, EC 5.4.99.9). Catalysed by UDP-galactopyranose mutase: AFA91_04370.
* GDP-mannose => GDP-D-mannuronate. GDP-mannose + H2O + 2 NAD+ <=> GDP-D-mannuronate + 2 NADH + 2 H+ (R00880, EC 1.1.1.132). Catalysed by GDP-mannose 6-dehydrogenase: AFA91_10990, AFA91_29875.
* D-Fructose => D-Fructose 6-phosphate. ATP + D-Fructose <=> ADP + D-Fructose 6-phosphate (R00760, EC 2.7.1.4). Catalysed by fructokinase: AFA91_12780.
* D-Glucose => alpha-D-Glucose 6-phosphate. Protein N(pi)-phospho-L-histidine + D-Glucose <=> Protein histidine + alpha-D-Glucose 6-phosphate (R02738, EC 2.7.1.199). Catalysed by sugar PTS system EIIA component: AFA91_28555.

This pathway is Amino sugar and nucleotide sugar metabolism - Mycolicibacterium goodii.
KEGG pathway mgo00520
Class: Metabolism > Glycan biosynthesis and metabolism

[Modules complete in this genome]
* UDP-Glc biosynthesis, Glc => UDP-Glc (M00549)
* UDP-Gal biosynthesis, Gal => UDP-Gal (M00554)
* UDP-GlcNAc biosynthesis, prokaryotes, Fru-6P => UDP-GlcNAc (M00909)
* UDP-MurNAc biosynthesis, Fru-6P => UDP-MurNAc (M00995)
* UDP-Galf biosynthesis, UDP-Glc => UDP-Galf (M01004)
* GDP-Man biosynthesis, Fru-6P => GDP-Man (M01000)
